# Drug metabolism - other enzymes - Dryobates pubescens (Downy woodpecker)
KEGG pathway dpub00983
Organism: Dryobates pubescens (Downy woodpecker) (Eukaryotes > Animals > Birds > other Telluraves)
Derived from the reference map by orthology, which does not show that the pathway is active here.
Class: Metabolism > Xenobiotics biodegradation and metabolism

## Reactions
- Capecitabine (JAN/USP/INN) => 5'-Deoxy-5-fluorocytidine. Capecitabine + H2O <=> 5'-Deoxy-5-fluorocytidine + 1-Pentanol + CO2 (R08220, EC 3.1.1.1). Catalysed by carboxylesterase 2: 104300808.
- 5'-Deoxy-5-fluorocytidine => Doxifluridine (JP19/INN). 5'-Deoxy-5-fluorocytidine + H2O <=> 5'-Deoxy-5-fluorouridine + Ammonia (R08221, EC 3.5.4.5). Catalysed by cytidine deaminase: CDA (104305898).
- Doxifluridine (JP19/INN) => Fluorouracil (JP19/USP/INN). 5'-Deoxy-5-fluorouridine + Orthophosphate <=> 5-FU + 5-Deoxyribose-1-phosphate (R08222, EC 2.4.2.4). Catalysed by thymidine phosphorylase: TYMP (104304914).
- Fluorouracil (JP19/USP/INN) => 5,6-Dihydro-5-fluorouracil. 5-FU + NADPH + H+ <=> 5,6-Dihydro-5-fluorouracil + NADP+ (R08226, EC 1.3.1.2). Catalysed by dihydropyrimidine dehydrogenase (NADP+): DPYD (104309713).
- 5,6-Dihydro-5-fluorouracil => alpha-Fluoro-beta-ureidopropionic acid. 5,6-Dihydro-5-fluorouracil + H2O <=> alpha-Fluoro-beta-ureidopropionic acid (R08227, EC 3.5.2.2). Catalysed by dihydropyrimidinase: DPYS (104298168).
- alpha-Fluoro-beta-ureidopropionic acid => alpha-Fluoro-beta-alanine. alpha-Fluoro-beta-ureidopropionic acid + H2O <=> alpha-Fluoro-beta-alanine + CO2 + Ammonia (R08228, EC 3.5.1.6). Catalysed by beta-ureidopropionase: UPB1 (104309695).
- Fluorouracil (JP19/USP/INN) <=> 5-Fluorouridine. 5-FU + alpha-D-Ribose 1-phosphate <=> 5-Fluorouridine + Orthophosphate (R08229, EC 2.4.2.3). Catalysed by uridine phosphorylase: UPP2 (104296947), UPP1 (104305672).
- 5-Fluorouridine => 5-Fluorouridine monophosphate. 5-Fluorouridine + ATP <=> 5-Fluorouridine monophosphate + ADP (R08232, EC 2.7.1.48). Catalysed by uridine kinase: UCK1 (104296460), UCKL1 (104301384), UCK2 (104301536), 104308329.
- 5-Fluorouridine monophosphate => 5-Fluorouridine diphosphate. ATP + 5-Fluorouridine monophosphate <=> ADP + 5-Fluorouridine diphosphate (R11891, EC 2.7.4.14). Catalysed by UMP-CMP kinase: CMPK1 (104307918).
- 5-Fluorouridine diphosphate => 5-Fluorodeoxyuridine diphosphate. 5-Fluorodeoxyuridine diphosphate + Thioredoxin disulfide + H2O <=> 5-Fluorouridine diphosphate + Thioredoxin (R11893, EC 1.17.4.1). Catalysed by ribonucleoside-diphosphate reductase subunit M1: RRM1 (104308962); ribonucleoside-diphosphate reductase subunit M2: RRM2B (104298138), RRM2 (104299656).
- 5-Fluorodeoxyuridine diphosphate => 5-Fluorodeoxyuridine triphosphate. ATP + 5-Fluorodeoxyuridine diphosphate <=> ADP + 5-Fluorodeoxyuridine triphosphate (R11895, EC 2.7.4.6). Catalysed by nucleoside-diphosphate kinase: NME6 (104302601), NME3 (104304821), NME7 (104307216), 104310080.
- 5-Fluorodeoxyuridine triphosphate => 5-Fluorodeoxyuridine monophosphate. 5-Fluorodeoxyuridine triphosphate + H2O <=> 5-Fluorodeoxyuridine monophosphate + Diphosphate (R11896, EC 3.6.1.23). Catalysed by dUTP diphosphatase: DUT (104297329).
- 5-Fluorodeoxyuridine monophosphate => 5-Fluorodeoxyuridine diphosphate. ATP + 5-Fluorodeoxyuridine monophosphate <=> ADP + 5-Fluorodeoxyuridine diphosphate (R11892, EC 2.7.4.14). Catalysed by UMP-CMP kinase: CMPK1.
- 5-Fluorouridine diphosphate => 5-Fluorouridine triphosphate. ATP + 5-Fluorouridine diphosphate <=> ADP + 5-Fluorouridine triphosphate (R11894, EC 2.7.4.6). Catalysed by nucleoside-diphosphate kinase: NME6, NME3, NME7, 104310080.
- Fluorouracil (JP19/USP/INN) <=> Floxuridine (USP/INN). 5-FU + 2-Deoxy-D-ribose 1-phosphate <=> 5-Fluorodeoxyuridine + Orthophosphate (R08230, EC 2.4.2.4). Catalysed by thymidine phosphorylase: TYMP.
- Floxuridine (USP/INN) => 5-Fluorodeoxyuridine monophosphate. 5-Fluorodeoxyuridine + ATP <=> 5-Fluorodeoxyuridine monophosphate + ADP (R08233, EC 2.7.1.21). Catalysed by thymidine kinase: TK1 (104297975), TK2 (104300847).
- Fluorouracil (JP19/USP/INN) => 5-Fluorouridine monophosphate. 5-FU + 5-Phospho-alpha-D-ribose 1-diphosphate <=> 5-Fluorouridine monophosphate + Diphosphate (R08231, EC 2.4.2.10). Catalysed by uridine monophosphate synthetase: UMPS (104303742).
- Mercaptopurine (INN) => 6-Thiourate. 6-Mercaptopurine + 2 H2O + 2 Oxygen <=> 6-Thiourate + 2 Hydrogen peroxide (R08235, EC 1.17.3.2). Catalysed by xanthine dehydrogenase/oxidase: XDH (104309267).
- Mercaptopurine (INN) => 6-Methylmercaptopurine. 6-Mercaptopurine + S-Adenosyl-L-methionine <=> 6-Methylmercaptopurine + S-Adenosyl-L-homocysteine (R08236, EC 2.1.1.67). Catalysed by thiopurine S-methyltransferase: TPMT (104305704).
- 6-Methylmercaptopurine => 6-Methylthiopurine 5'-monophosphate ribonucleotide. 6-Methylmercaptopurine + 5-Phospho-alpha-D-ribose 1-diphosphate <=> 6-Methylthiopurine 5'-monophosphate ribonucleotide + Diphosphate (R08238, EC 2.4.2.8). Catalysed by hypoxanthine phosphoribosyltransferase: 104300816, HPRT1 (104303638).
- Mercaptopurine (INN) => 6-Thioinosine-5'-monophosphate. 6-Mercaptopurine + 5-Phospho-alpha-D-ribose 1-diphosphate <=> 6-Thioinosine-5'-monophosphate + Diphosphate (R08237, EC 2.4.2.8). Catalysed by hypoxanthine phosphoribosyltransferase: 104300816, HPRT1.
- 6-Thioinosine-5'-monophosphate => 6-Methylthiopurine 5'-monophosphate ribonucleotide. 6-Thioinosine-5'-monophosphate + S-Adenosyl-L-methionine <=> 6-Methylthiopurine 5'-monophosphate ribonucleotide + S-Adenosyl-L-homocysteine (R08239, EC 2.1.1.67). Catalysed by thiopurine S-methyltransferase: TPMT.
- 6-Thioinosine-5'-monophosphate => 6-Thioxanthine 5'-monophosphate. 6-Thioinosine-5'-monophosphate + NAD+ + H2O <=> 6-Thioxanthine 5'-monophosphate + NADH + H+ (R08240, EC 1.1.1.205). Catalysed by IMP dehydrogenase: IMPDH1 (104300044), IMPDH2 (104305099).
- 6-Thioxanthine 5'-monophosphate => 6-Thioguanosine monophosphate. 6-Thioxanthine 5'-monophosphate + ATP + L-Glutamine + H2O <=> 6-Thioguanosine monophosphate + AMP + Diphosphate + L-Glutamate (R08244, EC 6.3.5.2). Catalysed by GMP synthase (glutamine-hydrolysing): GMPS (104305708).
- 6-Thioguanosine monophosphate => 6-Methylthioguanosine monophosphate. 6-Thioguanosine monophosphate + S-Adenosyl-L-methionine <=> 6-Methylthioguanosine monophosphate + S-Adenosyl-L-homocysteine (R08246, EC 2.1.1.67). Catalysed by thiopurine S-methyltransferase: TPMT.
- 6-Mercaptopurine ribonucleoside triphosphate => 6-Thioinosine-5'-monophosphate. 6-Mercaptopurine ribonucleoside triphosphate + H2O <=> 6-Thioinosine-5'-monophosphate + Diphosphate (R08243, EC 3.6.1.66). Catalysed by XTP/dITP diphosphohydrolase: ITPA (104298204).
- Tioguanine (INN) => 6-Thioguanosine monophosphate. Thioguanine + 5-Phospho-alpha-D-ribose 1-diphosphate <=> 6-Thioguanosine monophosphate + Diphosphate (R08245, EC 2.4.2.8). Catalysed by hypoxanthine phosphoribosyltransferase: 104300816, HPRT1.
- Isoniazid (JP19/USP/INN) => N-Acetylisoniazid. Acetyl-CoA + Isoniazid <=> CoA + N-Acetylisoniazid (R08248, EC 2.3.1.5). Catalysed by arylamine N-acetyltransferase: 104300826, 104300827, 104300853.
- Acetylhydrazine => N,N'-Diacetylhydrazine. Acetyl-CoA + Acetylhydrazine <=> CoA + N,N'-Diacetylhydrazine (R08250, EC 2.3.1.5). Catalysed by arylamine N-acetyltransferase: 104300826, 104300827, 104300853.
- Hydrazine => Acetylhydrazine. Acetyl-CoA + Hydrazine <=> CoA + Acetylhydrazine (R11902, EC 2.3.1.5). Catalysed by arylamine N-acetyltransferase: 104300826, 104300827, 104300853.
- Hepatotoxins => R-S-Glutathione. Hepatotoxins + Glutathione <=> R-S-Glutathione (R11905, EC 2.5.1.18). Catalysed by glutathione S-transferase: MGST2 (104296894), MGST3 (104301602), 104302142, MGST1 (104302303), 104303534, 104303535, 104303536, 104303537, GSTO1 (104307108), GSTT2 (104309617).
- Irinotecan (INN) => SN-38. Irinotecan + H2O <=> SN-38 + 1,4'-Bipiperidine-1'-carboxylic acid (R08255, EC 3.1.1.1). Catalysed by carboxylesterase 2: 104300808.
- SN-38 => SN38 glucuronide. SN-38 + UDP-glucuronate <=> SN38 glucuronide + UDP (R08259, EC 2.4.1.17). Catalysed by glucuronosyltransferase: 104298572, 104300219, 104308875, 104308876, 104308879, 104308880, 104308881, 104308882, 104308883, 104308884.
- SN38 glucuronide => SN-38. SN38 glucuronide + H2O <=> SN-38 + D-Glucuronate (R08260, EC 3.2.1.31). Catalysed by beta-glucuronidase: GUSB (104302751).
- NPC => SN-38. NPC + H2O <=> SN-38 + 4-Amino-1-piperidinecarboxylic acid (R08258, EC 3.1.1.1). Catalysed by carboxylesterase 2: 104300808.
- Isoniazid (JP19/USP/INN) => Isonicotinoyl radical. Isoniazid + Hydrogen peroxide <=> Isonicotinoyl radical + Diimine + 2 H2O (R11906, EC 1.11.2.2). Catalysed by myeloperoxidase: MPO (104300255).
